Urea cycle in Azonexus fungiphilus

Class: Nitrogen metabolism. Proteins placed by automatic annotation (unreviewed entries).

Sub-pathway: L-ornithine and urea from L-arginine
Step 1 of 1: arginase (EC 3.5.3.1). Genes: DFR40_3271 (A0A495VM20)
  L-arginine + H2O = urea + L-ornithine [RHEA:20569]
